A KEGG organism pathway
Organism: Psychroflexus torquis (Prokaryotes > Bacteria > Bacteroidota > Psychroflexus)
Projected from a reference pathway through KEGG orthologs, so not all of it need apply to this organism.

## Reactions
O-1-Alk-1-enyl-2-acyl-sn-glycero-3-phosphoethanolamine => 1-(1-Alkenyl)-sn-glycero-3-phosphoethanolamine. O-1-Alk-1-enyl-2-acyl-sn-glycero-3-phosphoethanolamine + H2O <=> 1-(1-Alkenyl)-sn-glycero-3-phosphoethanolamine + Carboxylate (R07379, EC 3.1.1.4). Catalysed by phospholipase A1/A2: P700755_000039.
1-Radyl-2-acyl-sn-glycero-3-phosphocholine => 1-Organyl-2-lyso-sn-glycero-3-phosphocholine. 1-Radyl-2-acyl-sn-glycero-3-phosphocholine + H2O <=> 1-Organyl-2-lyso-sn-glycero-3-phosphocholine + Carboxylate (R07387, EC 3.1.1.4). Catalysed by phospholipase A1/A2: P700755_000039.

The pathway described above: Ether lipid metabolism - Psychroflexus torquis
KEGG pathway ptq00565
Class: Metabolism > Lipid metabolism
